Amino acid metabolism > biosynthesis > aspartate family > aspartate-derived amino acids > lysine > hydroxy-tetrahydrodihydrodipicolinate synthase
Olea europaea, MapMan bin assignment (PLAZA 5.0)

Identifier: 4.1.2.2.3.1
Parent bin: Amino acid metabolism > biosynthesis > aspartate family > aspartate-derived amino acids > lysine

Genes assigned to this bin (3):
- Oeu003490.3
- Oeu005999.1
- Oeu036605.1
